# Caprolactam degradation - Moraxella sp. FZFQ2102
KEGG pathway mora00930
Organism: Moraxella sp. FZFQ2102 (Prokaryotes > Bacteria > other Gammaproteobacteria > Moraxella)
The steps and any description are KEGG's general ones. This genome's genes are matched to them by orthology.
Class: Metabolism > Xenobiotics biodegradation and metabolism

Reactions
5-Carboxy-2-pentenoyl-CoA => (3S)-3-Hydroxyadipyl-CoA. 5-Carboxy-2-pentenoyl-CoA + H2O <=> (3S)-3-Hydroxyadipyl-CoA (R06942, EC 4.2.1.17). Catalysed by 3-hydroxyacyl-CoA dehydrogenase / enoyl-CoA hydratase / 3-hydroxybutyryl-CoA epimerase / enoyl-CoA isomerase: fadB (NGM44_04765).
(3S)-3-Hydroxyadipyl-CoA => 3-Oxoadipyl-CoA. (3S)-3-Hydroxyadipyl-CoA + NAD+ <=> 3-Oxoadipyl-CoA + NADH + H+ (R06941, EC 1.1.1.35). Catalysed by 3-hydroxyacyl-CoA dehydrogenase / enoyl-CoA hydratase / 3-hydroxybutyryl-CoA epimerase / enoyl-CoA isomerase: fadB.
